One carbon pool by folate - Leishmania sp. Namibia
KEGG pathway lein00670
Organism: Leishmania sp. Namibia (Eukaryotes > Protists > Euglenozoa > Kinetoplasts)
Projected from a reference pathway through KEGG orthologs, so not all of it need apply to this organism.
Class: Metabolism > Metabolism of cofactors and vitamins

[C1-unit interconversion, eukaryotes (module M00141, complete in this genome)]
Step 1: Tetrahydrofolate <=> 5,10-Methylenetetrahydrofolate. 5,10-Methylenetetrahydrofolate + Glycine + H2O <=> Tetrahydrofolate + L-Serine (R00945, EC 2.1.2.1). Catalysed by glycine hydroxymethyltransferase: JIQ42_03216 (94186903), JIQ42_04376 (94188035).
Step 2: 5,10-Methylenetetrahydrofolate <=> 5,10-Methenyltetrahydrofolate. 5,10-Methylenetetrahydrofolate + NADP+ <=> 5,10-Methenyltetrahydrofolate + NADPH (R01220, EC 1.5.1.5). Catalysed by methylenetetrahydrofolate dehydrogenase (NADP+) / methenyltetrahydrofolate cyclohydrolase / formyltetrahydrofolate synthetase: JIQ42_03541 (94187218).
Step 3: 5,10-Methenyltetrahydrofolate <=> 10-Formyltetrahydrofolate. 5,10-Methenyltetrahydrofolate + H2O <=> 10-Formyltetrahydrofolate + H+ (R01655, EC 3.5.4.9). Catalysed by methylenetetrahydrofolate dehydrogenase (NADP+) / methenyltetrahydrofolate cyclohydrolase / formyltetrahydrofolate synthetase: JIQ42_03541.
Step 4: 10-Formyltetrahydrofolate <=> Tetrahydrofolate. Tetrahydrofolate + Formate + ATP <=> ADP + Orthophosphate + 10-Formyltetrahydrofolate (R00943, EC 6.3.4.3). Catalysed by methylenetetrahydrofolate dehydrogenase (NADP+) / methenyltetrahydrofolate cyclohydrolase / formyltetrahydrofolate synthetase: JIQ42_03541.

[Methionine degradation (module M00035, complete in this genome)]
Step 1: L-Methionine => S-Adenosyl-L-methionine. Orthophosphate + Diphosphate + S-Adenosyl-L-methionine <=> ATP + L-Methionine + H2O (R00177, EC 2.5.1.6). Catalysed by S-adenosylmethionine synthetase: JIQ42_03649 (94187324).
Step 2: S-Adenosyl-L-methionine => S-Adenosyl-L-homocysteine. S-Adenosyl-L-methionine + DNA cytosine <=> S-Adenosyl-L-homocysteine + 5-Methylcytosine in DNA (R04858, EC 2.1.1.37). Catalysed by DNA (cytosine-5)-methyltransferase 1: JIQ42_04528 (94188186).
Step 3: S-Adenosyl-L-homocysteine => L-Homocysteine. S-Adenosyl-L-homocysteine + H2O <=> Adenosine + L-Homocysteine (R00192, EC 3.13.2.1). Catalysed by adenosylhomocysteinase: JIQ42_00427 (94184193).
Step 4: L-Serine + L-Homocysteine => L-Cystathionine. L-Serine + L-Homocysteine <=> L-Cystathionine + H2O (R01290, EC 4.2.1.22). Catalysed by cystathionine beta-synthase: JIQ42_07280 (94190868).

[Further reactions]
5-Methyltetrahydrofolate <=> Tetrahydrofolate. 5-Methyltetrahydrofolate + L-Homocysteine <=> Tetrahydrofolate + L-Methionine (R00946, EC 2.1.1.13). Catalysed by 5-methyltetrahydrofolate--homocysteine methyltransferase: JIQ42_06534 (94190141).
Tetrahydrofolate <=> 5,10-Methylenetetrahydrofolate. [Protein]-S8-aminomethyldihydrolipoyllysine + Tetrahydrofolate <=> Dihydrolipoylprotein + 5,10-Methylenetetrahydrofolate + Ammonia (R04125, EC 2.1.2.10). Catalysed by glycine cleavage system T protein (aminomethyltransferase): JIQ42_00416 (94184182).
5,10-Methylenetetrahydrofolate <=> Dihydrofolate. dUMP + 5,10-Methylenetetrahydrofolate <=> Dihydrofolate + dTMP (R02101, EC 2.1.1.45). Catalysed by dihydrofolate reductase / thymidylate synthase: JIQ42_07786 (94191359).
Dihydrofolate <=> Tetrahydrofolate. Tetrahydrofolate + NAD+ <=> Dihydrofolate + NADH + H+ (R00936, EC 1.5.1.3). Catalysed by dihydrofolate reductase / thymidylate synthase: JIQ42_07786.
Dihydrofolate <=> Tetrahydrofolate. Tetrahydrofolate + NADP+ <=> Dihydrofolate + NADPH + H+ (R00939, EC 1.5.1.3). Catalysed by dihydrofolate reductase / thymidylate synthase: JIQ42_07786.
5,10-Methenyltetrahydrofolate => Folinic acid. Folinic acid <=> 5,10-Methenyltetrahydrofolate + H2O (R02300, EC 2.1.2.10). Catalysed by glycine cleavage system T protein (aminomethyltransferase): JIQ42_00416.
L-Homocysteine => L-Methionine. S-Methyl-L-methionine + L-Homocysteine <=> 2 L-Methionine (R11063, EC 2.1.1.10). Catalysed by homocysteine S-methyltransferase: JIQ42_00683 (94184444).
Folate => Tetrahydrofolate. Tetrahydrofolate + 2 NAD+ <=> Folate + 2 NADH + 2 H+ (R00937, EC 1.5.1.3). Catalysed by dihydrofolate reductase / thymidylate synthase: JIQ42_07786.
Folate => Tetrahydrofolate. Tetrahydrofolate + 2 NADP+ <=> Folate + 2 NADPH + 2 H+ (R00940, EC 1.5.1.3). Catalysed by dihydrofolate reductase / thymidylate synthase: JIQ42_07786.
Folate <=> Dihydrofolate. Dihydrofolate + NAD+ <=> Folate + NADH + H+ (R02235, EC 1.5.1.3). Catalysed by dihydrofolate reductase / thymidylate synthase: JIQ42_07786.
Folate <=> Dihydrofolate. Dihydrofolate + NADP+ <=> Folate + NADPH + H+ (R02236, EC 1.5.1.3). Catalysed by dihydrofolate reductase / thymidylate synthase: JIQ42_07786.

[Other genes on the map]
JIQ42_04916 (94188564): glycine cleavage system P protein (glycine dehydrogenase) [K00281; EC 1.4.4.2]
JIQ42_02511 (94186230): dihydrolipoyl dehydrogenase [K00382; EC 1.8.1.4]
JIQ42_02886 (94186580): dihydrolipoyl dehydrogenase [K00382; EC 1.8.1.4]
JIQ42_02887 (94186581): dihydrolipoyl dehydrogenase [K00382; EC 1.8.1.4]
JIQ42_03861 (94187530): dihydrolipoyl dehydrogenase [K00382; EC 1.8.1.4]
JIQ42_01278 (94185024): glycine cleavage system H protein [K02437]

[Modules complete in this genome]
Methionine degradation (M00035)
C1-unit interconversion, eukaryotes (M00141)
Glycine cleavage system (M00621)
